Campylobacter lari SCHS02

Carbohydrate-active enzymes of this genome, by CAZy family (locus or protein name [GenBank protein]).
Taxonomy ID: 201
Lineage: cellular organisms; Bacteria; Pseudomonadati; Campylobacterota; Epsilonproteobacteria; Campylobacterales; Campylobacteraceae; Campylobacter
Glycoside Hydrolases (GH) in 4 proteins; GlycosylTransferases (GT) in 25 proteins; Carbohydrate Esterases (CE) in 1 proteins; Carbohydrate-Binding Modules (CBM) in 1 proteins

GH23 (1): GLS60_07565 [QIA17478.1]
GH23+CBM50 (1): GLS60_00315 [QIA16178.1]
GHnc (2): GLS60_03520 [QIA16744.1]; GLS60_03310 [QIA16707.1]
GT2 (7): GLS60_05175 [QIA17036.1]; GLS60_05165 [QIA17034.1]; GLS60_02065 [QIA16478.1]; GLS60_05185 [QIA17037.1]; GLS60_02070 [QIA16479.1]; GLS60_05245 [QIA17048.1]; GLS60_02075 [QIA16480.1]
GT2+GT2 (1): GLS60_05160 [QIA17033.1]
GT4 (3): GLS60_05130 [QIA17027.1]; GLS60_05125 [QIA17026.1]; GLS60_05115 (PglA) [QIA17024.1]
GT9 (1): GLS60_05150 (WaaC) [QIA17031.1]
GT19 (1): GLS60_04590 [QIA16929.1]
GT28 (1): GLS60_07415 [QIA17449.1]
GT30 (1): GLS60_06400 [QIA17266.1]
GT32 (1): GLS60_05170 [QIA17035.1]
GT51 (2): GLS60_06035 [QIA17553.1]; GLS60_03965 (PbpC) [QIA16823.1]
GT66 (1): GLS60_05120 [QIA17025.1]
GT107+GT107 (1): GLS60_01995 [QIA16464.1]
GT119 (2): GLS60_00545 [QIA16221.1]; GLS60_00630 (FtsW) [QIA16232.1]
GTnc (3): GLS60_04850 (PseG) [QIA16977.1]; GLS60_02080 [QIA16481.1]; GLS60_00375 [QIA16190.1]
CE11 (1): GLS60_02470 [QIA16552.1]